# Mismatch repair - Malassezia globosa
KEGG pathway mgl03430
Organism: Malassezia globosa (Eukaryotes > Fungi > Basidiomycetes > Malasseziomycetes)
The steps and any description are KEGG's general ones. This genome's genes are matched to them by orthology.
Class: Genetic Information Processing > Replication and repair

Genes:
  MGL_2379: hypothetical protein [K03657; EC 5.6.2.4]
  MGL_0016: hypothetical protein [K10858]
  MGL_1681: hypothetical protein [K08734]
  MGL_2919: hypothetical protein [K08737]
  MGL_3578: hypothetical protein [K08735]
  MGL_3423: hypothetical protein [K08736]
  MGL_2535: hypothetical protein [K10754]
